Pathway: Butanoate metabolism - Gluconobacter oxydans H24
KEGG pathway goh00650
Organism: Gluconobacter oxydans H24 (Prokaryotes > Bacteria > Alphaproteobacteria > Gluconobacter)
Projected from a reference pathway through KEGG orthologs, so not all of it need apply to this organism.
Class: Metabolism > Carbohydrate metabolism

Reactions:
* Succinate semialdehyde => Succinate. Succinate semialdehyde + NAD+ + H2O <=> Succinate + NADH + H+ (R00713, EC 1.2.1.16). Catalysed by succinate-semialdehyde dehydrogenase / glutarate-semialdehyde dehydrogenase: B932_0993, B932_1823.
* Succinate semialdehyde => Succinate. Succinate semialdehyde + NADP+ + H2O <=> Succinate + NADPH + H+ (R00714, EC 1.2.1.16, 1.2.1.79). Catalysed by succinate-semialdehyde dehydrogenase / glutarate-semialdehyde dehydrogenase: B932_0993, B932_1823.
* (R)-Malate <=> Pyruvate. (R)-Malate + NAD+ <=> Pyruvate + CO2 + NADH + H+ (R00215, EC 1.1.1.83). Catalysed by tartrate dehydrogenase/decarboxylase / D-malate dehydrogenase: B932_1841.
* Pyruvate => (S)-2-Acetolactate. (S)-2-Acetolactate + CO2 <=> 2 Pyruvate (R00226, EC 2.2.1.6). Catalysed by acetolactate synthase I/II/III large subunit: B932_1038; acetolactate synthase I/III small subunit: B932_1037.
* (R)-Acetoin <=> (R,R)-Butane-2,3-diol. (R,R)-Butane-2,3-diol + NAD+ <=> (R)-Acetoin + NADH + H+ (R02946, EC 1.1.1.4). Catalysed by meso-butanediol dehydrogenase / (S,S)-butanediol dehydrogenase / diacetyl reductase: B932_3484.
* Diacetyl => (R)-Acetoin. (R)-Acetoin + NAD+ <=> Diacetyl + NADH + H+ (R02855, EC 1.1.1.303). Catalysed by meso-butanediol dehydrogenase / (S,S)-butanediol dehydrogenase / diacetyl reductase: B932_3484.
* Diacetyl => (S)-Acetoin. Diacetyl + NADH + H+ <=> (S)-Acetoin + NAD+ (R09078, EC 1.1.1.304). Catalysed by meso-butanediol dehydrogenase / (S,S)-butanediol dehydrogenase / diacetyl reductase: B932_3484; meso-butanediol dehydrogenase / (S,S)-butanediol dehydrogenase / diacetyl reductase: B932_1453.
* (S)-Acetoin <=> (S,S)-Butane-2,3-diol. (S,S)-Butane-2,3-diol + NAD+ <=> (S)-Acetoin + NADH + H+ (R03707, EC 1.1.1.76). Catalysed by meso-butanediol dehydrogenase / (S,S)-butanediol dehydrogenase / diacetyl reductase: B932_3484; meso-butanediol dehydrogenase / (S,S)-butanediol dehydrogenase / diacetyl reductase: B932_1453.
* meso-2,3-Butanediol <=> (R)-Acetoin. meso-2,3-Butanediol + NAD+ <=> (R)-Acetoin + NADH + H+ (R10505, EC 1.1.1.-). Catalysed by meso-butanediol dehydrogenase / (S,S)-butanediol dehydrogenase / diacetyl reductase: B932_3484; meso-butanediol dehydrogenase / (S,S)-butanediol dehydrogenase / diacetyl reductase: B932_1453.
